Glycolysis in Rhizobium johnstonii 3841

Class: Carbohydrate degradation. Proteins placed by automatic annotation (unreviewed entries).

Sub-pathway: D-glyceraldehyde 3-phosphate and glycerone phosphate from D-glucose
Step 3 of 4: diphosphate--fructose-6-phosphate 1-phosphotransferase (EC 2.7.1.90). Genes: pfp (RL3322, Q1ME18)
  beta-D-fructose 6-phosphate + diphosphate = beta-D-fructose 1,6-bisphosphate + phosphate + H(+) [RHEA:13613]
Step 4 of 4: fructose-bisphosphate aldolase (EC 4.1.2.13). Genes: pRL120196 (Q1M4R3), RL4012 (Q1MC30)
  beta-D-fructose 1,6-bisphosphate = D-glyceraldehyde 3-phosphate + dihydroxyacetone phosphate [RHEA:14729]

Sub-pathway: D-glyceraldehyde 3-phosphate from glycerone phosphate
Step 1 of 1: triose-phosphate isomerase (EC 5.3.1.1). Genes: tpiA2 (pRL120209, Q1M4Q0), tpiA (RL2513, Q1MGC2)
  D-glyceraldehyde 3-phosphate = dihydroxyacetone phosphate [RHEA:18585]

Sub-pathway: pyruvate from D-glyceraldehyde 3-phosphate
Step 5 of 5: pyruvate kinase (EC 2.7.1.40). Genes: ttuE (RL4060, Q1MBY2)
  pyruvate + ATP = phosphoenolpyruvate + ADP + H(+) [RHEA:18157]
